Organism: Kangsaoukella pontilimi. Proteins placed by automatic annotation (unreviewed entries).

Member: apolipoprotein N-acyltransferase (EC 2.3.1.269). Genes: lnt (GQ651_15065, A0A7C9IT05)
  N-terminal S-1,2-diacyl-sn-glyceryl-L-cysteinyl-[lipoprotein] + a glycerophospholipid = N-acyl-S-1,2-diacyl-sn-glyceryl-L-cysteinyl-[lipoprotein] + a 2-acyl-sn-glycero-3-phospholipid + H(+) [RHEA:48228]

Pathway: lipoprotein biosynthesis (N-acyl transfer) (protein modification) in Kangsaoukella pontilimi.
